Fatty acid and lipid metabolism

Organism: Actinidia chinensis
Source: Plant Reactome R-ACH-3906998; GO: lipid metabolic process (GO:0006629)

Inferred computationally, by protein orthology, from the curated rice pathway; names of forms and residue numbers follow that pathway's proteins.

Parent pathway: Metabolism and regulation
Contains the pathways:
- Choline biosynthesis I (followed by: Choline biosynthesis III)
- Choline biosynthesis III
- Acyl-CoA synthetase pathway
- Cholesterol biosynthesis I
- Cholesterol biosynthesis II (via 24,25-dihydrolanosterol)
- Cholesterol biosynthesis III (via desmosterol)
- Glycolipid desaturation
- Lipid-A-precursor biosynthesis
- Cardiolipin biosynthesis
- Phospholipid biosynthesis I
- Sphingolipid metabolism

Genes (sub-pathways included) (87): CEY00_Acc00023, CEY00_Acc00778, CEY00_Acc00818, CEY00_Acc01097, CEY00_Acc01673, CEY00_Acc02910, CEY00_Acc02918, CEY00_Acc03589, CEY00_Acc03702, CEY00_Acc04274, CEY00_Acc04515, CEY00_Acc05620, CEY00_Acc06154, CEY00_Acc06754, CEY00_Acc06952, CEY00_Acc07087, CEY00_Acc07214, CEY00_Acc07297, CEY00_Acc07391, CEY00_Acc08655, CEY00_Acc09564, CEY00_Acc09601, CEY00_Acc09703, CEY00_Acc10137, CEY00_Acc10173, CEY00_Acc10459, CEY00_Acc10748, CEY00_Acc10857, CEY00_Acc11136, CEY00_Acc11187, CEY00_Acc11520, CEY00_Acc11579, CEY00_Acc11617, CEY00_Acc11625, CEY00_Acc12218, CEY00_Acc12226, CEY00_Acc12257, CEY00_Acc12548, CEY00_Acc13147, CEY00_Acc13570, CEY00_Acc13957, CEY00_Acc14120, CEY00_Acc14552, CEY00_Acc14564, CEY00_Acc14820, CEY00_Acc14846, CEY00_Acc15818, CEY00_Acc16351, CEY00_Acc16518, CEY00_Acc16803, CEY00_Acc16989, CEY00_Acc17342, CEY00_Acc17381, CEY00_Acc17449, CEY00_Acc17500, CEY00_Acc18482, CEY00_Acc19073, CEY00_Acc19169, CEY00_Acc19380, CEY00_Acc19880, CEY00_Acc21124, CEY00_Acc21213, CEY00_Acc21809, CEY00_Acc22169, CEY00_Acc22295, CEY00_Acc22701, CEY00_Acc23177, CEY00_Acc23523, CEY00_Acc23681, CEY00_Acc25810, CEY00_Acc25840, CEY00_Acc26458, CEY00_Acc26577, CEY00_Acc27817, CEY00_Acc27922, CEY00_Acc28456, CEY00_Acc29628, CEY00_Acc30398, CEY00_Acc30432, CEY00_Acc30583, CEY00_Acc31344, CEY00_Acc31812, CEY00_Acc32497, CEY00_Acc32594, CEY00_Acc33109, CEY00_Acc33294, CEY00_Acc33592